Organism: Shewanella maritima. Proteins placed by automatic annotation (unreviewed entries).

Member: gamma-glutamyltransferase (EC 2.3.2.2); glutathione gamma-glutamate hydrolase (EC 3.4.19.13). Genes: ggt (EXU30_18630, A0A411PNB5)
  an N-terminal (5-L-glutamyl)-[peptide] + an alpha-amino acid = 5-L-glutamyl amino acid + an N-terminal L-alpha-aminoacyl-[peptide] [RHEA:23904]
  an S-substituted glutathione + H2O = an S-substituted L-cysteinylglycine + L-glutamate [RHEA:59468]
  glutathione + H2O = L-cysteinylglycine + L-glutamate [RHEA:28807]

Pathway: glutathione metabolism (sulfur metabolism) in Shewanella maritima.
